# Chloroalkane and chloroalkene degradation - Parachlamydia acanthamoebae
KEGG pathway puv00625
Organism: Parachlamydia acanthamoebae (Prokaryotes > Bacteria > Chlamydiota > Parachlamydia)
Genes are placed on KEGG's reference pathway by orthology. The organism may not use every step.
Class: Metabolism > Xenobiotics biodegradation and metabolism

Reactions:
  trans-3-Chloro-2-propene-1-ol => trans-3-Chloroallyl aldehyde. trans-3-Chloro-2-propene-1-ol + NAD+ <=> trans-3-Chloroallyl aldehyde + NADH + H+ (R05233, EC 1.1.1.1). Catalysed by alcohol dehydrogenase, propanol-preferring: adhA (PUV_02790).
  cis-3-Chloro-2-propene-1-ol => cis-3-Chloroallyl aldehyde. cis-3-Chloro-2-propene-1-ol + NAD+ <=> cis-3-Chloroallyl aldehyde + NADH + H+ (R05234, EC 1.1.1.1). Catalysed by alcohol dehydrogenase, propanol-preferring: adhA.
